Receptor: KISS1R
Organism: Pan troglodytes

Ligands in cell-cell communication lists:
KISS1: listed by ConnectomeDB2025; inferred from the human pair; PMID 11385580, 11457843, 12879005, 15665093, 24900254